Organism: Homo sapiens

Components:
- ZNF311 (Zinc finger protein 311, UniProt Q5JNZ3)
- ZNF621 (Zinc finger protein 621, UniProt Q6ZSS3)
- TRIM39 (E3 ubiquitin-protein ligase TRIM39, UniProt Q9HCM9)

hu.MAP: huMAP3_13331.1
Evidence: machine learning method evidence used in automatic assertion (ECO:0008004)

Complex: Predicted complex TRIM39-ZNF311-ZNF621
Complex Portal accession: CPX-15822